Organism: Halomonas ventosae. Proteins placed by automatic annotation (unreviewed entries).

Member: tRNA (guanine(46)-N(7))-methyltransferase (EC 2.1.1.33). Genes: trmB (BCL64_10941, A0A2T0VLI6), trmB (DFO68_11059, A0A4R6HFJ5)
  guanosine(46) in tRNA + S-adenosyl-L-methionine = N(7)-methylguanosine(46) in tRNA + S-adenosyl-L-homocysteine [RHEA:42708]

Pathway: N(7)-methylguanine-tRNA biosynthesis (trna modification) in Halomonas ventosae.
